Organism: Onchocerca ochengi. Proteins placed by automatic annotation (unreviewed entries).

Other members. Genes: NOO_LOCUS1760 (A0A182E1C4)

Pathway: GMP biosynthesis (purine metabolism) in Onchocerca ochengi.
